Chlorella Ohadii GEM (fayazsoleymani/c_ohadii_GEM): Amino sugar and nucleotide sugar metabolism
Organism: Chlorella ohadii
4 reactions and 8 genes.
The model file names no subsystems; reactions are grouped by the subsystem or pathway that their identifiers have in BiGG, VMH, KEGG or MetaCyc, so a group may be only a fragment of its pathway.

reaction | equation | compartment | EC | gene rule | PMID
CYTOCHROME-B5-REDUCTASE-RXN: NADH-cytochrome b5 reductase;NADH-dependent cytochrome b5 reductase_endoplasmicReticulum | 2 FERRICYTOCHROME-B5 + NADH => 2 FERROCYTOCHROME-B5 + H+ + NAD+ | endoplasmicReticulum | 1.6.2.2 | KAI7836438.1 and KAI7837674.1 and KAI7840794.1 | -
R03920: ATP:D-fructose 6-phosphotransferase | beta-D-fructofuranose + ATP => beta-D-Fructose 6-phosphate + ADP | cytoplasm | - | KAI7840174.1 or KAI7846208.1 | - Closed in the default model.
R01819_r: D-mannose-6-phosphate aldose-ketose-isomerase | beta-D-Fructose 6-phosphate => D-Mannose 6-phosphate | cytoplasm | - | KAI7837538.1 | -
R02740_r: alpha-D-Glucose 6-phosphate ketol-isomerase | beta-D-Fructose 6-phosphate => alpha-D-glucose 6-phosphate | cytoplasm | - | KAI7835527.1 and KAI7837397.1 | -

Genes: KAI7836438.1, KAI7837674.1, KAI7840794.1, KAI7837538.1, KAI7835527.1, KAI7837397.1, KAI7840174.1, KAI7846208.1